S-adenosylmethioninamine biosynthesis in Thermosediminibacter oceani DSM 16646

Class: Amine and polyamine biosynthesis. Proteins placed by automatic annotation (unreviewed entries).

Sub-pathway: S-adenosylmethioninamine from S-adenosyl-L-methionine
Step 1 of 1: adenosylmethionine decarboxylase (EC 4.1.1.50). Genes: speH (Toce_1158, D9S3E2)
  S-adenosyl-L-methionine + H(+) = S-adenosyl 3-(methylsulfanyl)propylamine + CO2 [RHEA:15981]
